Siroheme biosynthesis in Devosia soli

Class: Porphyrin-containing compound metabolism. Proteins placed by automatic annotation (unreviewed entries).

Sub-pathway: sirohydrochlorin from precorrin-2
Step 1 of 1: precorrin-2 dehydrogenase (EC 1.3.1.76). Genes: VW35_19240 (A0A0F5L0D7), VW35_05450 (A0A0F5LCB4)
  precorrin-2 + NAD(+) = sirohydrochlorin + NADH + 2 H(+) [RHEA:15613]
